EIF5A hypusination in Natrinema altunense JCM 12890

Class: Protein modification. Proteins placed by automatic annotation (unreviewed entries).

Member: deoxyhypusine synthase (EC 2.5.1.46). Genes: dys (C485_18539, L9Z9H8)
  [eIF5A protein]-L-lysine + spermidine = [eIF5A protein]-deoxyhypusine + propane-1,3-diamine [RHEA:33299]
